Protoporphyrin-IX biosynthesis in Batrachochytrium dendrobatidis JAM81

Class: Porphyrin-containing compound metabolism. Proteins placed by automatic annotation (unreviewed entries).

Sub-pathway: 5-aminolevulinate from glycine
Step 1 of 1: 5-aminolevulinate synthase (EC 2.3.1.37). Genes: BATDEDRAFT_34735 (F4NZF8)
  succinyl-CoA + glycine + H(+) = 5-aminolevulinate + CO2 + CoA [RHEA:12921]

Sub-pathway: coproporphyrinogen-III from 5-aminolevulinate
Step 1 of 4: porphobilinogen synthase (EC 4.2.1.24). Genes: BATDEDRAFT_11135 (F4P281)
  2 5-aminolevulinate = porphobilinogen + 2 H2O + H(+) [RHEA:24064]
Step 4 of 4: uroporphyrinogen decarboxylase (EC 4.1.1.37). Genes: BATDEDRAFT_84792 (F4NV79)
  uroporphyrinogen III + 4 H(+) = coproporphyrinogen III + 4 CO2 [RHEA:19865]

Sub-pathway: protoporphyrin-IX from protoporphyrinogen-IX
Step 1 of 1: protoporphyrinogen oxidase (EC 1.3.3.4). Genes: BATDEDRAFT_34034 (F4NUE3)
  protoporphyrinogen IX + 3 O2 = protoporphyrin IX + 3 H2O2 [RHEA:25576]

Not placed at a step:
Other members. Genes: BATDEDRAFT_84835 (F4NVL3), BATDEDRAFT_17445 (F4P8Z8), BATDEDRAFT_13553 (F4PAD7)
